superpathway of guanosine nucleotides de novo biosynthesis I

Organism: Brassica rapa ssp. Pekinensis
Source: ChinesecabbageCyc enzyme list, placed on PMN pathways by enzyme name (computationally predicted pathway/genome database)

Identifier: PWY-7228
Pathway class: Purine Nucleotide De Novo Biosynthesis
Sub-pathways: guanosine deoxyribonucleotides de novo biosynthesis I; guanosine ribonucleotides de novo biosynthesis
Linked pathways: IMP -> Inosine-5'-phosphate Biosynthesis
Evidence in the reference record: computational

Reaction steps:
[guanosine ribonucleotides de novo biosynthesis]
1. IMP + H2O + NAD+ <=> XMP + NADH + H+ (EC 1.1.1.205; IMP-DEHYDROG-RXN)
   enzyme: inosine 5'-monophosphate dehydrogenase, encoded by BRAA09G028090.3.5C, BRAA06G012260.3.5C, BRAA07G043380.3.5C
2. XMP + H2O + L-glutamine + ATP => 2 H+ + L-glutamate + GMP + diphosphate + AMP (EC 6.3.5.2; GMP-SYN-GLUT-RXN)
   enzyme: xanthosine-5'-phosphate:L-glutamine amido-ligase (AMP-forming), encoded by BRAA09G015620.3.5C, BRAA06G010090.3.5C
3. ATP + GMP <=> ADP + GDP (EC 2.7.4.8; GUANYL-KIN-RXN)
   enzyme: guanylate kinase, encoded by BRAA04G003500.3.5C, BRAA09G050040.3.5C, BRAA05G040260.3.5C, BRAA10G021310.3.5C, BRAA07G023650.3.5C
4. ATP + GDP => ADP + GTP (EC 2.7.4.6; GDPKIN-RXN)
   no enzyme is linked to this step in the database
[guanosine deoxyribonucleotides de novo biosynthesis I]
5. GDP + a reduced thioredoxin => dGDP + an oxidized thioredoxin + H2O (EC 1.17.4.1; GDPREDUCT-RXN)
   enzyme: ribonucleoside-diphosphate reductase, encoded by BRAA03G052210.3.5C, BRAA10G029910.3.5C, BRAA06G039250.3.5C, BRAA06G043700.3.5C, BRAA07G005920.3.5C, BRAA07G009760.3.5C, BRAA07G015840.3.5C, BRAA08G022920.3.5C, BRAA02G038870.3.5C
6. ATP + dGDP => ADP + dGTP (EC 2.7.4.6; DGDPKIN-RXN)
   no enzyme is linked to this step in the database

Genes (19): BRAA09G028090.3.5C, BRAA06G012260.3.5C, BRAA07G043380.3.5C, BRAA09G015620.3.5C, BRAA06G010090.3.5C, BRAA04G003500.3.5C, BRAA09G050040.3.5C, BRAA05G040260.3.5C, BRAA10G021310.3.5C, BRAA07G023650.3.5C, BRAA03G052210.3.5C, BRAA10G029910.3.5C, BRAA06G039250.3.5C, BRAA06G043700.3.5C, BRAA07G005920.3.5C, BRAA07G009760.3.5C, BRAA07G015840.3.5C, BRAA08G022920.3.5C, BRAA02G038870.3.5C
